EMBL GEMs Succinispira mobilis DSM 6222: Reactions with no subsystem
Organism: Succinispira mobilis DSM 6222
12 reactions and 10 genes.

1. 3 hydroxyacyl CoA dehydratase  3 hydroxydodecanoyl CoA
   (S)-3-Hydroxydodecanoyl-CoA <=> H2O + Trans Dodec 2 enoyl CoA  (cytosol)

2. Glutathione peroxidase
   Oxidized glutathione + 2 H2O <=> 2 Reduced glutathione + Hydrogen peroxide  (extracellular space)
   Genes: WP_019879227.1

3. IMP cyclohydrolase, EC 3.5.4.10
   5-Formamido-1-(5-phospho-D-ribosyl)imidazole-4-carboxamide => H2O + IMP  (cytosol)
   Genes: WP_019880487.1

4. Acetohydroxy acid isomeroreductase, EC 1.1.1.86
   (S)-2-Acetolactate + H+ + NADPH => (R)-2,3-Dihydroxy-3-methylbutanoate + NADP+  (cytosol)
   Genes: WP_019879407.1

5. Phosphoglycerate mutase, EC 5.4.2.12
   3-Phospho-D-glycerate <=> D-Glycerate 2-phosphate  (cytosol)
   Genes: WP_019878910.1

6. LL-diaminopimelate aminotransferase, EC 2.6.1.83
   LL-2,6-Diaminoheptanedioate + 2-Oxoglutarate => L-Glutamate + H+ + H2O + 2,3,4,5-Tetrahydrodipicolinate  (cytosol)
   Genes: WP_019879748.1

7. Succinyldiaminopimelate transaminase, EC 2.6.1.17
   L-Glutamate + N-Succinyl-2-L-amino-6-oxoheptanedioate => 2-Oxoglutarate + N-Succinyl-LL-2,6-diaminoheptanedioate  (cytosol)

8. Biomass reaction
   0.000215957 10-Formyltetrahydrofolate + 0.497466 L-Alanine + 0.000215957 S-Adenosyl-L-methionine + 0.286451 L-Arginine + 0.233442 L-Asparagine + 0.233442 L-Aspartate + 52.4155 ATP + 0.00504062 Calcium + 0.00504062 Chloride + 0.000557809 CoA + 9.68419e-05 Co2+ + 0.129292 CTP + 0.000686609 Cu2+ + 0.0886878 L-Cysteine + 0.0253397 DATP + 0.0261638 DCTP + 0.0261638 DGTP + 0.0253397 DTTP + 0.000215957 FAD + 0.00650293 Fe2+ + 0.00756142 Fe3+ + 0.254849 L-Glutamine + 0.254849 L-Glutamate + 0.59329 Glycine + 0.208303 GTP + 47.0666 H2O + 0.0917461 L-Histidine + 0.281354 L-Isoleucine + 0.189029 Potassium + 0.436303 L-Leucine + 0.332324 L-Lysine + 0.148832 L-Methionine + 0.00840103 Magnesium + 0.000215957 5,10-Methylenetetrahydrofolate + 0.000669178 Mn2+ + 9.68419e-05 Menaquinol 8 + 0.00177318 NAD+ + 0.000432883 NADP+ + 0.179414 L-Phenylalanine + 0.214074 L-Proline + 0.000215957 Pyridoxal 5'-phosphate + 0.000215957 Riboflavin + 0.208977 L-Serine + 0.004201 Sulfate + 0.000215957 5,6,7,8-Tetrahydrofolate + 0.000215957 Thiamine diphosphate + 0.245675 L-Threonine + 0.0550478 L-Tryptophan + 0.133541 L-Tyrosine + 0.0968419 Undecaprenyl-diphospho-N-acetylmuramoyl-(N-acetylglucosamine)-L-ala-D-glu-meso-2,6-diaminopimeloyl-D-ala-D-ala + 0.139553 UTP + 0.409798 L-Valine + 0.000330231 Zinc => 52.2462 ADP + 52.2462 H+ + 52.242 Phosphate + 0.749462 Diphosphate  (cytosol)

9. Ferredoxin : nadp reductase
   H+ + NADH + 2 NADP+ + Ferredoxin (reduced form 4:2) => NAD+ + 2 NADPH + Ferredoxin (oxidized form 4:2)  (cytosol)
   Genes: WP_019879388.1

10. Pyruvate synthase
   CoA + Pyruvate + Ferredoxin (oxidized form 4:2) <=> Acetyl-CoA + CO2 + H+ + Ferredoxin (reduced form 4:2)  (cytosol)
   Genes: WP_019879352.1

11. Nitrogenase
   16 ATP + 16 H2O + 4 Ferredoxin (reduced form 4:2) + Nitrogen => 16 ADP + 6 H+ + H2 + 2 Ammonium + 16 Phosphate + 4 Ferredoxin (oxidized form 4:2)  (cytosol)
   Genes: (WP_019879573.1 and WP_019879576.1) or (WP_019879573.1 and WP_019879574.1 and WP_019879576.1)

12. Sulfite reductase (ferredoxin dependent)
   8 H+ + Sulfite + 3 Ferredoxin (reduced form 4:2) => 3 H2O + Hydrogen sulfide + 3 Ferredoxin (oxidized form 4:2)  (cytosol)

Genes: WP_019879748.1, WP_019879388.1, WP_019879227.1, WP_019880487.1, WP_019879407.1, WP_019879573.1, WP_019879576.1, WP_019879574.1, WP_019878910.1, WP_019879352.1